Ammonia assimilation cycle

Organism: Physcomitrella patens
Source: Plant Reactome R-PPA-1119443; GO: ammonia assimilation cycle (GO:0019676)

Inferred computationally, by protein orthology, from the curated rice pathway; names of forms and residue numbers follow that pathway's proteins.

Parent pathway: Inorganic nutrients metabolism

Steps (the source gives no order):

Reaction 1: Formation of L-Gln from L-Glu in cytosol
Reaction: NH3 + ATP + L-Glu → ADP + L-Gln + Pi
Takes place in: cytosol
Catalysed by: Homologues of glutamate-ammonia ligase, glutamine synthetase activity (EC 6.3.1.2)
Where:
  L-Glu = L-glutamate(1-)
  L-Gln = L-glutamine zwitterion
  Homologues of glutamate-ammonia ligase = any of LOC112274118, LOC112295368, LOC112295369, LOC112274268
Leads on, in another pathway, to: L-glutamine+2-oxaloglutarate+ 2 reduced ferredoxins->2 L-glutamate+2 oxidized ferredoxins (in Glutamate biosynthesis V); glutamate synthesis (NADH dependent) plastidic (in Glutamate biosynthesis IV)

Reaction 2: Conversion of L-Gln to L-Glu catalyzed by NADH-GOGAT
Reaction: NADH + H+ + 2OG + L-Gln → NAD+ + L-Glu
Takes place in: plastid stroma
Catalysed by: Homologues of glutamate synthase (NADH) [chloroplast stroma], glutamate synthase (NADH) activity (EC 1.4.1.14)
Where:
  2OG = 2-oxoglutarate(2-)
  Homologues of glutamate synthase (NADH) = any of LOC112287561, LOC112293678, LOC112283025, LOC112291706

Reaction 3: Conversion of L-Gln to L-Glu catalyzed by Fd-GOGAT
Reaction: 2OG + a reduced ferredoxin + L-Gln → an oxidized ferredoxin + L-Glu
Takes place in: plastid stroma
Catalysed by: Homologues of glutamate synthase (ferredoxin) [chloroplast stroma], glutamate synthase (ferredoxin) activity (EC 1.4.7.1)
Where:
  Homologues of glutamate synthase (ferredoxin) = any of LOC112284730, LOC112286024

Participating genes (10): LOC112274118, LOC112274268, LOC112283025, LOC112284730, LOC112286024, LOC112287561, LOC112291706, LOC112293678, LOC112295368, LOC112295369